Cysteine biosynthesis in uncultured Gellertiella

Genome GCF_963457605.1 (Alphaproteobacteria); 5 of 8 orthologous groups present.

- CysN, Sulfate adenylyltransferase large subunit (COG2895; EC 2.7.7.4): R2K59_RS16030 (WP_316653040.1, 494 aa)
  sulfate + ATP + H(+) = adenosine 5'-phosphosulfate + diphosphate
- CysH, Phosphoadenylyl sulfate (PAPS) reductase (COG0175; EC 1.8.4.8): R2K59_RS16035 (WP_316653042.1, 317 aa), R2K59_RS16040 (WP_316653044.1, 257 aa)
  [thioredoxin]-disulfide + sulfite + adenosine 3',5'-bisphosphate + 2 H(+) = [thioredoxin]-dithiol + 3'-phosphoadenylyl sulfate
- CysI, Sulfite reductase beta subunit (hemoprotein) (COG0155; EC 1.8.1.2): R2K59_RS04325 (WP_316655042.1, 557 aa), R2K59_RS06635 (WP_316655757.1, 455 aa)
  hydrogen sulfide + 3 NADP(+) + 3 H2O = sulfite + 3 NADPH + 4 H(+)
- CysE, Serine acetyltransferase (COG1045; EC 2.3.1.30): R2K59_RS01250 (WP_316654027.1, 275 aa)
  L-serine + acetyl-CoA = O-acetyl-L-serine + CoA
- CysK, Cysteine synthase (COG0031; EC 2.5.1.47): R2K59_RS00855 (WP_316653891.1, 345 aa), R2K59_RS12755 (WP_316651801.1, 333 aa)
  O-acetyl-L-serine + hydrogen sulfide = L-cysteine + acetate
Not found in this genome: MET3 (COG2046), CysC (COG0529), CysJ (COG0369)
